Glutathione metabolism in Eremomyces bilateralis CBS 781.70

Class: Sulfur metabolism. Proteins placed by automatic annotation (unreviewed entries).

Member: gamma-glutamyltransferase (EC 2.3.2.2); glutathione gamma-glutamate hydrolase (EC 3.4.19.13). Genes: P152DRAFT_411219 (A0A6G1GCW1)
  an N-terminal (5-L-glutamyl)-[peptide] + an alpha-amino acid = 5-L-glutamyl amino acid + an N-terminal L-alpha-aminoacyl-[peptide] [RHEA:23904]
  glutathione + H2O = L-cysteinylglycine + L-glutamate [RHEA:28807]
  an S-substituted glutathione + H2O = an S-substituted L-cysteinylglycine + L-glutamate [RHEA:59468]
